Gluconeogenesis in Galleria mellonella

Class: Carbohydrate biosynthesis. Proteins placed by automatic annotation (unreviewed entries).

Member: fructose-bisphosphatase (EC 3.1.3.11). Genes: LOC113510666 (A0A6J1W9W1)
  beta-D-fructose 1,6-bisphosphate + H2O = beta-D-fructose 6-phosphate + phosphate [RHEA:11064]
Member: triose-phosphate isomerase (EC 5.3.1.1). Genes: LOC113521080 (A0A6J1X7A5)
  D-glyceraldehyde 3-phosphate = dihydroxyacetone phosphate [RHEA:18585]
Other members. Genes: LOC113516164 (A0A6J1WMW1)
